Organism: Leuconostoc litchii. Proteins placed by automatic annotation (unreviewed entries).

Member: tRNA-guanosine(34) preQ1 transglycosylase (EC 2.4.2.29). Genes: tgt (ESZ47_05175, A0A6P2CNN0)
  7-aminomethyl-7-carbaguanine + guanosine(34) in tRNA = 7-aminomethyl-7-carbaguanosine(34) in tRNA + guanine [RHEA:24104]
Member: S-adenosylmethionine:tRNA ribosyltransferase-isomerase (EC 2.4.99.17). Genes: queA (ESZ47_04040, A0A6P2CN64)
  7-aminomethyl-7-carbaguanosine(34) in tRNA + S-adenosyl-L-methionine = epoxyqueuosine(34) in tRNA + adenine + L-methionine + 2 H(+) [RHEA:32155]

Pathway: tRNA-queuosine biosynthesis (trna modification) in Leuconostoc litchii.
